Transport in Actinophytocola xanthii 11 183
Subsystem of EMBL GEMs Actinophytocola xanthii 11 183, a genome-scale metabolic model of Actinophytocola xanthii 11 183. It holds 87 reactions and 82 genes.
The model file names no subsystems; reactions are grouped by the subsystem or pathway that their identifiers have in BiGG, VMH, KEGG or MetaCyc, so a group may be only a fragment of its pathway.

- H+ [extracellular space] + 2 Hydroxymethyl phenol [extracellular space] <-> H+ [cytosol] + 2 Hydroxymethyl phenol [cytosol]. 2  hydroxymethyl phenol transport inout via proton symport, no gene assigned.
- H+ [extracellular space] + 2-Phosphoglycolate [extracellular space] <-> 2-Phosphoglycolate [cytosol] + H+ [cytosol]. 2 Phosphoglycolate transport inout via proton symport, no gene assigned.
- 4-Hydroxy-L-threonine [extracellular space] <-> 4-Hydroxy-L-threonine [periplasm]. 4-hydroxy-L-threonine transport, no gene assigned.
- L Arabinitol [extracellular space] <-> L Arabinitol [cytosol]. L arabinitol transport via passive diffusion, no gene assigned.
- Acetyl-cystine-bimane [cytosol] <-> Acetyl-cystine-bimane [extracellular space]. ACYSBMNt, no gene assigned.
- ATP [cytosol] + H2O [cytosol] + L-Arabinose [extracellular space] -> ADP [cytosol] + L-Arabinose [cytosol] + H+ [cytosol] + Phosphate [cytosol]. L-arabinose transport via ABC system (EC 3.6.3.17), encoded by WP_075125117.1 or (WP_075124255.1 and WP_075126743.1 and WP_083660919.1).
- L-Arabinose [extracellular space] + H+ [extracellular space] <-> L-Arabinose [cytosol] + H+ [cytosol]. L-arabinose transport via proton symport, encoded by WP_075126336.1 or WP_075129290.1.
- Phosphoenolpyruvate [cytosol] + Arbutin [extracellular space] -> Arbutin 6-phosphate [cytosol] + Pyruvate [cytosol]. Arbutin transport via PEPPyr PTS, no gene assigned.
- L-Aspartate [extracellular space] + H+ [extracellular space] <-> L-Aspartate [cytosol] + H+ [cytosol]. L aspartate reversible transport via proton symport, encoded by WP_075129072.1.
- Bimane [cytosol] <-> Bimane [extracellular space]. BMNt, no gene assigned.
- R R 2 3 Butanediol [cytosol] <-> R R 2 3 Butanediol [extracellular space]. R R  butanediol transport, no gene assigned.
- ATP [cytosol] + H2O [cytosol] + Butanesulfonate [extracellular space] -> ADP [cytosol] + H+ [cytosol] + Phosphate [cytosol] + Butanesulfonate [cytosol]. Butanesulfonate transport via ABC system, encoded by WP_075123870.1 and WP_075123871.1 and WP_075123872.1.
- Calcium [cytosol] + H+ [extracellular space] <-> H+ [cytosol] + Calcium [extracellular space]. Calcium transport inout via proton antiporter, encoded by WP_075128653.1.
- ATP [cytosol] + H2O [cytosol] + Cellulose (n=6 repeating units) [extracellular space] -> ADP [cytosol] + H+ [cytosol] + Phosphate [cytosol] + Cellulose (n=6 repeating units) [cytosol]. Oligo-cellulose (6) transport via ABC system, encoded by WP_075127557.1 and WP_075127558.1 and WP_075127559.1 and WP_083661503.1 and WP_083661509.1.
- ATP [cytosol] + H2O [cytosol] + Cellulose (n=4 repeating units) [extracellular space] -> ADP [cytosol] + H+ [cytosol] + Phosphate [cytosol] + Cellulose (n=4 repeating units) [cytosol]. Oligo-cellulose transport via ABC system, encoded by WP_075127557.1 and WP_075127558.1 and WP_075127559.1 and WP_083661503.1 and WP_083661509.1.
- ATP [cytosol] + H2O [cytosol] + Cellobiose [extracellular space] -> ADP [cytosol] + H+ [cytosol] + Phosphate [cytosol] + Cellobiose [cytosol]. Cellobiose transport via ATP transporter, encoded by WP_075127557.1 and WP_075127558.1 and WP_075127559.1 and WP_083661503.1 and WP_083661509.1.
- Phosphoenolpyruvate [cytosol] + Cellobiose [extracellular space] -> Pyruvate [periplasm] + 6pgg c [cytosol]. Cellobiose transport via PEP:Pyr PTS, no gene assigned.
- ATP [cytosol] + H2O [cytosol] + Choline [extracellular space] -> ADP [cytosol] + Choline [cytosol] + H+ [cytosol] + Phosphate [cytosol]. Choline transport via ABC system, encoded by WP_075124007.1 and WP_075124008.1 and WP_075124009.1 and WP_075124178.1.
- H+ [cytosol] + 2 Chloride [extracellular space] <-> 2 Chloride [cytosol] + H+ [extracellular space]. Chloride transport via proton antiport (2:1) (periplasm), no gene assigned.
- Co2+ [cytosol] <-> Co2+ [extracellular space]. Cobalt (Co+2) transport via diffusion (extracellular to cytoplasm), encoded by WP_075126548.1 or WP_075130050.1.
- ATP [cytosol] + H2O [cytosol] + L-Carnitine [extracellular space] -> ADP [cytosol] + L-Carnitine [cytosol] + H+ [cytosol] + Phosphate [cytosol]. L-carnitine transport via ABC system, encoded by WP_075124007.1 and WP_075124008.1 and WP_075124009.1 and WP_075124178.1.
- H+ [extracellular space] + Diacetyl [cytosol] -> H+ [cytosol] + Diacetyl [extracellular space]. Diacetyl transport out via proton antiport, no gene assigned.
- ATP [cytosol] + H2O [cytosol] + Cys-Gly [extracellular space] -> ADP [cytosol] + Cys-Gly [cytosol] + H+ [cytosol] + Phosphate [cytosol]. Dipeptide transport via ABC system  cgly, encoded by WP_075124475.1 and WP_075127380.1 and WP_075127390.1 and WP_083661477.1.
- ATP [cytosol] + H2O [cytosol] + Ethanesulfonate [extracellular space] -> ADP [cytosol] + H+ [cytosol] + Phosphate [cytosol] + Ethanesulfonate [cytosol]. Ethanesulfonate transport via ABC system, encoded by WP_075123870.1 and WP_075123871.1 and WP_075123872.1.
- ATP [cytosol] + H2O [cytosol] + Fe2+ [extracellular space] -> ADP [cytosol] + Fe2+ [cytosol] + H+ [cytosol] + Phosphate [cytosol]. Iron (II) transport via ABC system, encoded by WP_083661346.1 or (WP_075128933.1 and WP_075128934.1).
- ATP [cytosol] + H2O [cytosol] + Fe3+ [extracellular space] -> ADP [cytosol] + Fe3+ [cytosol] + H+ [cytosol] + Phosphate [cytosol]. Iron (III) transport via ABC system (EC 3.6.3.30), encoded by WP_075128933.1 and WP_075128934.1.
- Fumarate [extracellular space] + H+ [extracellular space] <-> Fumarate [cytosol] + H+ [cytosol]. Fumarate reversible transport via symport, encoded by WP_075129072.1 or WP_075129652.1.
- D-Galactose [extracellular space] + H+ [extracellular space] -> D-Galactose [cytosol] + H+ [cytosol]. D galactose transport in via proton symport, encoded by WP_075125851.1 or WP_075129290.1.
- ATP [cytosol] + H2O [cytosol] + D-Glucose [extracellular space] -> ADP [cytosol] + D-Glucose [cytosol] + H+ [cytosol] + Phosphate [cytosol]. D-glucose transport via ABC system (EC 3.6.3.17), encoded by WP_075127436.1 and WP_075127437.1 and WP_075127438.1.
- ATP [cytosol] + H2O [cytosol] + L-Glutamine [extracellular space] -> ADP [cytosol] + L-Glutamine [cytosol] + H+ [cytosol] + Phosphate [cytosol]. L-glutamine transport via ABC system (EC 3.6.3.21), encoded by WP_075124668.1 and WP_075125242.1 and WP_075126143.1.
- ATP [cytosol] + H2O [cytosol] + L-Glutamate [extracellular space] -> ADP [cytosol] + L-Glutamate [cytosol] + H+ [cytosol] + Phosphate [cytosol]. L-glutamate transport via ABC system (EC 3.6.3.21), encoded by WP_075124666.1 and WP_075124667.1.
- L-Glutamate [extracellular space] + H+ [extracellular space] <-> L-Glutamate [cytosol] + H+ [cytosol]. L glutamate transport via proton symport  reversible, encoded by WP_075129072.1.
- ATP [cytosol] + H2O [cytosol] + Beta-1,3/1,4-glucan (Barley, n=6, Glc beta1->3,4 Glc) [extracellular space] -> ADP [cytosol] + H+ [cytosol] + Phosphate [cytosol] + Beta-1,3/1,4-glucan (Barley, n=6, Glc beta1->3,4 Glc) [cytosol]. Glucan transport via ATP transporter, no gene assigned.
- ATP [cytosol] + H2O [cytosol] + Beta-1,3/1,4-glucan (Barley, n=4, Glc beta1->3,4 Glc) [extracellular space] -> ADP [cytosol] + H+ [cytosol] + Phosphate [cytosol] + Beta-1,3/1,4-glucan (Barley, n=4, Glc beta1->3,4 Glc) [cytosol]. Glucan transport via ATP transporter, no gene assigned.
- L-Glutamate [extracellular space] + Sodium [extracellular space] -> L-Glutamate [cytosol] + Sodium [cytosol]. Na+/glutamate symport, encoded by WP_075129072.1.
- ATP [cytosol] + H2O [cytosol] + Glycine betaine [extracellular space] -> ADP [cytosol] + Glycine betaine [cytosol] + H+ [cytosol] + Phosphate [cytosol]. Glycine betaine transport via ABC system, encoded by WP_075124007.1 and WP_075124008.1 and WP_075124009.1 and WP_075124178.1.
- Glycine betaine [extracellular space] + H+ [extracellular space] <-> Glycine betaine [cytosol] + H+ [cytosol]. Glycine betaine transport via proton symport, reversible, encoded by WP_083660884.1.
- ATP [cytosol] + H2O [cytosol] + Glycerol 3-phosphate [extracellular space] -> ADP [cytosol] + Glycerol 3-phosphate [cytosol] + H+ [cytosol] + Phosphate [cytosol]. Sn-Glycerol 3-phosphate transport via ABC system (EC 3.6.3.20), encoded by (WP_075126941.1 and WP_075129081.1 and WP_075129082.1) or (WP_075126941.1 and WP_075128525.1 and WP_075130477.1 and WP_083661628.1).
- Glycerol [extracellular space] -> Glycerol [cytosol]. Glycerol transport via uniport (facilitated diffusion), encoded by WP_075129205.1.
- H+ [periplasm] + Hexadecanoate (n-C16:0) [periplasm] -> H+ [cytosol] + Hexadecanoate (n-C16:0) [cytosol]. Hexadecanoate transport via proton symport, encoded by WP_083661881.1.
- ATP [cytosol] + H2O [cytosol] + Hexanesulfonate [extracellular space] -> ADP [cytosol] + H+ [cytosol] + Phosphate [cytosol] + Hexanesulfonate [cytosol]. Hexanesulfonate transport via ABC system, encoded by WP_075123870.1 and WP_075123871.1 and WP_075123872.1.
- H+ [extracellular space] + Hydroquinone [extracellular space] <-> H+ [cytosol] + Hydroquinone [cytosol]. Hydroquinone transport inout via proton symport, no gene assigned.
- H+ [extracellular space] + Myo-Inositol [extracellular space] <-> H+ [cytosol] + Myo-Inositol [cytosol]. Inositol transport in via proton symport, no gene assigned.
- ATP [cytosol] + H2O [cytosol] + Isethionate [extracellular space] -> ADP [cytosol] + H+ [cytosol] + Phosphate [cytosol] + Isethionate [cytosol]. Isethionate transport via ABC system, encoded by WP_075123870.1 and WP_075123871.1 and WP_075123872.1.
- Phosphoenolpyruvate [cytosol] + Lactose [extracellular space] -> Pyruvate [cytosol] + Lactose-6-phosphate [cytosol]. Lactose transport via PEP:Pyr PTS, no gene assigned.
- L-Lactate [cytosol] + H+ [extracellular space] -> H+ [cytosol] + L-Lactate [extracellular space]. L LACt3, encoded by WP_083661061.1.
- ATP [cytosol] + H2O [cytosol] + Laminaribiose [extracellular space] -> ADP [cytosol] + H+ [cytosol] + Phosphate [cytosol] + Laminaribiose [cytosol]. Laminoribiose transport via ABC-transporter, no gene assigned.
- L-Lysine [cytosol] + H+ [extracellular space] -> H+ [cytosol] + L-Lysine [extracellular space]. L lysine transport out via proton antiport reversible, encoded by WP_075126895.1.
- H+ [extracellular space] + D-Malate [extracellular space] -> H+ [cytosol] + D-Malate [cytosol]. D malate transport in via proton symport, no gene assigned.
- H+ [extracellular space] + L-Malate [extracellular space] <-> H+ [cytosol] + L-Malate [cytosol]. L malate reversible transport via proton symport, encoded by WP_075129072.1 or WP_075129652.1.
- ATP [cytosol] + H2O [cytosol] + Maltose [extracellular space] -> ADP [cytosol] + H+ [cytosol] + Maltose [cytosol] + Phosphate [cytosol]. Maltose transport via ABC system (EC 3.6.3.19), encoded by WP_075127436.1 and WP_075127437.1 and WP_075127438.1.
- ATP [cytosol] + H2O [cytosol] + Maltoheptaose [extracellular space] -> ADP [cytosol] + H+ [cytosol] + Maltoheptaose [cytosol] + Phosphate [cytosol]. MALTHPabc, encoded by WP_075127436.1 and WP_075127437.1 and WP_075127438.1.
- ATP [cytosol] + H2O [cytosol] + Mannobiose (beta-1,4) [extracellular space] -> ADP [cytosol] + H+ [cytosol] + Phosphate [cytosol] + Mannobiose (beta-1,4) [cytosol]. Mannobiose transport via ABC transporter, encoded by WP_075127557.1 and WP_075127558.1 and WP_075127559.1 and WP_083661503.1 and WP_083661509.1.
- ATP [cytosol] + H2O [cytosol] + Mannotriose (beta-1,4) [extracellular space] -> ADP [cytosol] + H+ [cytosol] + Phosphate [cytosol] + Mannotriose (beta-1,4) [cytosol]. Mannotriose transport via ABC transporter, encoded by WP_075127557.1 and WP_075127558.1 and WP_075127559.1 and WP_083661503.1 and WP_083661509.1.
- ATP [cytosol] + H2O [cytosol] + Mannotetraose [extracellular space] -> ADP [cytosol] + H+ [cytosol] + Phosphate [cytosol] + Mannotetraose [cytosol]. Mannotetraose transport via ABC transporter, encoded by WP_075127557.1 and WP_075127558.1 and WP_075127559.1 and WP_083661503.1 and WP_083661509.1.
- ATP [cytosol] + H2O [cytosol] + L-Methionine [extracellular space] -> ADP [cytosol] + H+ [cytosol] + L-Methionine [cytosol] + Phosphate [cytosol]. L-methionine transport via ABC system, encoded by WP_075123891.1 and WP_075123892.1 and WP_075123893.1.
- Magnesium [extracellular space] -> Magnesium [cytosol]. Magnesium transport in/out via permease (no H+), encoded by WP_075126548.1 or WP_075127431.1 or WP_075130050.1.
- H+ [extracellular space] + Mn2+ [extracellular space] -> H+ [cytosol] + Mn2+ [cytosol]. Manganese transport in via proton symport, encoded by WP_083661879.1.
- ATP [cytosol] + H2O [cytosol] + Molybdate [extracellular space] -> ADP [cytosol] + H+ [cytosol] + Molybdate [cytosol] + Phosphate [cytosol]. Molybdate transport via ABC system (EC 3.6.3.29), no gene assigned.
- ATP [cytosol] + H2O [cytosol] + Methanesulfonate [extracellular space] -> ADP [cytosol] + H+ [cytosol] + Methanesulfonate [cytosol] + Phosphate [cytosol]. Methanesulfonate transport via ABC system, encoded by WP_075123870.1 and WP_075123871.1 and WP_075123872.1.
- Sodium [cytosol] + 2 H+ [extracellular space] -> 2 H+ [cytosol] + Sodium [extracellular space]. Sodium proton antiporter (H:NA is 2), encoded by WP_075127196.1.
- H+ [extracellular space] + Nitrate [extracellular space] -> H+ [cytosol] + Nitrate [cytosol]. Nitrate transport in via proton symport, encoded by WP_075124645.1.
- H+ [periplasm] + Undecaprenyl diphosphate galactose-rhamnose-mannose-abequose-acetyl [cytosol] -> H+ [cytosol] + Undecaprenyl diphosphate galactose-rhamnose-mannose-abequose-acetyl [periplasm]. O-antigen unit (O5) translocase, no gene assigned.
- Undecaprenyl diphosphate galactose-rhamnose-mannose-abequose-acetyl [periplasm] -> Undecaprenyl diphosphate galactose-rhamnose-mannose-abequose-acetyl [extracellular space]. O-antigen unit (O5) translocase, no gene assigned.
- Phthiocerol dimycocerosate A (Mtb) [cytosol] -> Phthiocerol dimycocerosate A (Mtb) [extracellular space]. Pdima translocase, encoded by WP_075129862.1.
- ATP [cytosol] + H2O [cytosol] + Phosphate [extracellular space] -> ADP [cytosol] + H+ [cytosol] + 2 Phosphate [cytosol]. Phosphate transport via ABC system (EC 3.6.3.27), encoded by WP_075130144.1.
- ATP [cytosol] + H2O [cytosol] + L-Proline [extracellular space] -> ADP [cytosol] + H+ [cytosol] + Phosphate [cytosol] + L-Proline [cytosol]. L-proline transport via ABC system, encoded by WP_075124007.1 and WP_075124008.1 and WP_075124009.1 and WP_075124178.1.
- H+ [extracellular space] + Raffinose [extracellular space] -> H+ [cytosol] + Raffinose [cytosol]. Raffinose transport in via proton symport, no gene assigned.
- ATP [cytosol] + H2O [cytosol] + D-Ribose [extracellular space] -> ADP [cytosol] + H+ [cytosol] + Phosphate [cytosol] + D-Ribose [cytosol]. D-ribose transport via ABC system (EC 3.6.3.17), encoded by (WP_075127436.1 and WP_075127437.1 and WP_075127438.1) or (WP_075124894.1 and WP_075124895.1 and WP_075124896.1 and WP_075124897.1).
- H+ [extracellular space] + Shikimate [extracellular space] <-> H+ [cytosol] + Shikimate [cytosol]. SKMt2, encoded by WP_075123886.1.
- H+ [extracellular space] + Sulfate [extracellular space] -> H+ [cytosol] + Sulfate [cytosol]. Sulfate transport in via proton symport, encoded by WP_075127603.1.
- Sulfur [extracellular space] <-> Sulfur [cytosol]. Sulfur diffusion, spontaneous (no gene).
- ATP [cytosol] + H2O [cytosol] + Sulfoacetate [extracellular space] -> ADP [cytosol] + H+ [cytosol] + Phosphate [cytosol] + Sulfoacetate [cytosol]. Sulfoacetate transport via ABC system, encoded by WP_075123870.1 and WP_075123871.1 and WP_075123872.1.
- Succinate [cytosol] + L-tartrate [extracellular space] <-> L-tartrate [cytosol] + Succinate [extracellular space]. Tartrate/succinate antiporter, no gene assigned.
- ATP [cytosol] + H2O [cytosol] + Taurine [extracellular space] -> ADP [cytosol] + H+ [cytosol] + Phosphate [cytosol] + Taurine [cytosol]. Taurine transport via ABC system (EC 3.6.3.36), encoded by (WP_075123870.1 and WP_075123871.1 and WP_075123872.1) or (WP_075124540.1 and WP_075125218.1 and WP_075125586.1).
- ATP [cytosol] + H2O [cytosol] + Trehalose [extracellular space] -> ADP [cytosol] + H+ [cytosol] + Phosphate [cytosol] + Trehalose [cytosol]. Trehalose  transport via ABC system, encoded by WP_075127436.1 and WP_075127437.1 and WP_075127438.1.
- H+ [extracellular space] + Uracil [extracellular space] -> H+ [cytosol] + Uracil [cytosol]. Uracil transport in via proton symport, encoded by WP_075125092.1.
- ATP [cytosol] + H2O [cytosol] + Xylotriose [extracellular space] -> ADP [cytosol] + H+ [cytosol] + Phosphate [cytosol] + Xylotriose [cytosol]. Xylotriose ABC transport, no gene assigned.
- ATP [cytosol] + H2O [cytosol] + D-Xylose [extracellular space] -> ADP [cytosol] + H+ [cytosol] + Phosphate [cytosol] + D-Xylose [cytosol]. D-xylose transport via ABC system, encoded by (WP_075124886.1 and WP_075124887.1 and WP_075126180.1) or (WP_075126729.1 and WP_075130126.1 and WP_083661817.1) or (WP_075127436.1 and WP_075127437.1 and WP_075127438.1).
- ATP [cytosol] + H2O [cytosol] + Xylan (4 backbone units, 1 glcur side chain) [extracellular space] -> ADP [cytosol] + H+ [cytosol] + Phosphate [cytosol] + Xylan (4 backbone units, 1 glcur side chain) [cytosol]. Oligo-xylan ABC transport, no gene assigned.
- ATP [cytosol] + H2O [cytosol] + Xylobiose [extracellular space] -> ADP [cytosol] + H+ [cytosol] + Phosphate [cytosol] + Xylobiose [cytosol]. Xylobiose ABC transport, no gene assigned.
- Citrate [extracellular space] + H+ [extracellular space] + Zinc [extracellular space] -> Citrate [cytosol] + H+ [cytosol] + Zinc [cytosol]. Citrate transport in via Zn complex, no gene assigned.
- Zinc [cytosol] + H+ [extracellular space] + Potassium [extracellular space] -> H+ [cytosol] + Potassium [cytosol] + Zinc [extracellular space]. Zinc transport out via antiport, encoded by WP_075124431.1.
- Potassium [cytosol] + Sodium [extracellular space] -> Sodium [cytosol] + Potassium [extracellular space]. NAKtr, encoded by WP_075129114.1.
- ATP [cytosol] + H2O [cytosol] + Potassium [extracellular space] -> ADP [cytosol] + H+ [cytosol] + Potassium [cytosol] + Phosphate [cytosol]. Potassium ABC transporter (EC 3.6.3.12), encoded by WP_075125804.1 and WP_075125806.1 and WP_083661255.1.
- ATP [cytosol] + H2O [cytosol] + Cu2+ [extracellular space] -> ADP [cytosol] + Cu2+ [cytosol] + H+ [cytosol] + Phosphate [cytosol]. Copper transport via ABC system (EC 3.6.3.4), encoded by WP_075128691.1.
- ATP [cytosol] + Cu2+ [cytosol] + H2O [cytosol] -> ADP [cytosol] + H+ [cytosol] + Phosphate [cytosol] + Cu2+ [extracellular space]. Copper export via ATPase (EC 3.6.3.4), encoded by WP_075124764.1 or WP_075128691.1.